Glyoxylate cycle in Pseudomonas flexibilis

Class: Carbohydrate metabolism. Proteins placed by automatic annotation (unreviewed entries).

Sub-pathway: (S)-malate from isocitrate
Step 2 of 2: malate synthase (EC 2.3.3.9). Genes: glcB (PT85_15260, A0A0B3BS22)
  glyoxylate + acetyl-CoA + H2O = (S)-malate + CoA + H(+) [RHEA:18181]
